Organism: Caballeronia pedi. Proteins placed by automatic annotation (unreviewed entries).

Member: cytochrome-c oxidase (EC 7.1.1.9). Genes: AWB80_00086 (A0A157Z270), AWB80_07749 (A0A158DZQ0), AWB80_08102 (A0A158E4G4), AWB80_08077 (A0A158E5L5)
  4 Fe(II)-[cytochrome c] + O2 + 8 H(+)(in) = 4 Fe(III)-[cytochrome c] + 2 H2O + 4 H(+)(out) [RHEA:11436]

Pathway: oxidative phosphorylation (energy metabolism) in Caballeronia pedi.
